L-valine biosynthesis in Colletotrichum fioriniae PJ7

Class: Amino-acid biosynthesis. Proteins placed by automatic annotation (unreviewed entries).

Sub-pathway: L-valine from pyruvate
Step 1 of 4: acetolactate synthase (EC 2.2.1.6). Genes: CFIO01_06816 (A0A010Q304)
  2 pyruvate + H(+) = (2S)-2-acetolactate + CO2 [RHEA:25249]
Step 2 of 4: ketol-acid reductoisomerase (NADP(+)) (EC 1.1.1.86); ketol-acid reductoisomerase [NAD(P)(+)] (EC 1.1.1.383). Genes: CFIO01_12078 (A0A010SE45)
  (2R)-2,3-dihydroxy-3-methylbutanoate + NADP(+) = (2S)-2-acetolactate + NADPH + H(+) [RHEA:22068]
  (2R,3R)-2,3-dihydroxy-3-methylpentanoate + NADP(+) = (S)-2-ethyl-2-hydroxy-3-oxobutanoate + NADPH + H(+) [RHEA:13493]
Step 3 of 4: dihydroxy-acid dehydratase (EC 4.2.1.9). Genes: CFIO01_08509 (A0A010QJT1), CFIO01_13682 (A0A010R2R2), CFIO01_08998 (A0A010R9W5)
  (2R)-2,3-dihydroxy-3-methylbutanoate = 3-methyl-2-oxobutanoate + H2O [RHEA:24809]
  (2R,3R)-2,3-dihydroxy-3-methylpentanoate = (S)-3-methyl-2-oxopentanoate + H2O [RHEA:27694]

Not placed at a step:
Other members. Genes: CFIO01_10174 (A0A010RZ35)
